MapMan bin: Carbohydrate metabolism > starch metabolism > biosynthesis > starch synthase activities > scaffold protein of amylose biosynthesis
Species: Beta vulgaris subsp. vulgaris
Database: MapMan bin assignment (MapMan store resource 534)
Identifier: 3.2.2.4.7
Parent bin: Carbohydrate metabolism > starch metabolism > biosynthesis > starch synthase activities

Genes assigned to this bin (1):
- bv2_039540_ztqe
